Organism: Selaginella moellendorffii
Source: MapMan bin assignment (PLAZA 5.0)

Component (1):
SMO347G0538

Component MSH3 (5):
SMO195G0022, SMO195G0034, SMO116G0252, SMO195G0039, SMO195G0055

Component MSH6 (1):
SMO116G0402

Component MSH7 (1):
SMO339G0051

MapMan bin: DNA damage response > mismatch repair (MMR) > MSH2-x mismatch repair heterodimer components
Identifier: 14.7.1
Parent bin: DNA damage response > mismatch repair (MMR)
Child terms with annotated genes: DNA damage response > mismatch repair (MMR) > MSH2-x mismatch repair heterodimer components > component MSH2 (1); DNA damage response > mismatch repair (MMR) > MSH2-x mismatch repair heterodimer components > component MSH3 (5); DNA damage response > mismatch repair (MMR) > MSH2-x mismatch repair heterodimer components > component MSH6 (1); DNA damage response > mismatch repair (MMR) > MSH2-x mismatch repair heterodimer components > component MSH7 (1)
